CTP biosynthesis via salvage pathway in Hyphopichia burtonii NRRL Y-1933

Class: Pyrimidine metabolism. Proteins placed by automatic annotation (unreviewed entries).

Sub-pathway: CTP from cytidine
Step 1 of 3: uridine/cytidine kinase (EC 2.7.1.48). Genes: HYPBUDRAFT_6599 (A0A1E4RJ79)
  uridine + ATP = UMP + ADP + H(+) [RHEA:16825]
  cytidine + ATP = CMP + ADP + H(+) [RHEA:24674]
